Cell cycle organisation > mitosis and meiosis > sister chromatid separation > cohesin loading
Anthoceros agrestis, MapMan bin assignment (PLAZA 5.0)

Identifier: 13.3.4.2
Parent bin: Cell cycle organisation > mitosis and meiosis > sister chromatid separation
Child terms with annotated genes: Cell cycle organisation > mitosis and meiosis > sister chromatid separation > cohesin loading > SCC2-SCC4 adherin complex (2); Cell cycle organisation > mitosis and meiosis > sister chromatid separation > cohesin loading > adherin-recruiting kinase (CDC7) (1)

Cell cycle organisation > mitosis and meiosis > sister chromatid separation > cohesin loading > SCC2-SCC4 adherin complex (2):
AagrBONN_evm.TU.Sc2ySwM_117.3516, AagrBONN_evm.TU.Sc2ySwM_344.3096

Cell cycle organisation > mitosis and meiosis > sister chromatid separation > cohesin loading > adherin-recruiting kinase (CDC7) (1):
AagrBONN_evm.TU.Sc2ySwM_344.2176
